TAAR9
Organism: Homo sapiens
Evidence: text mining, prediction, high-throughput screens or automatic expansion of pathway diagrams; not curated as such by hand
Identifier: Q96RI9
Protein name: Trace amine-associated receptor 9

Text-mined or predicted regulation:
Transcription factors without a cited paper, each regulates transcription of TAAR9: CTCF [PAZAR, DoRothEA confidence D]

Intercellular roles and location: cell surface, extracellular, plasma membrane, plasma membrane transmembrane, receptor, transmembrane